# Amino acid metabolism > glutamate group amino acid biosynthesis > glutamate-derived amino acids > proline > main pathway

Organism: Spirodela polyrhiza
Source: MapMan bin assignment (MapMan store resource 545)

Amino acid metabolism > glutamate group amino acid biosynthesis > glutamate-derived amino acids > proline > main pathway > pyrroline-5-carboxylate synthetase (1):
- spipo6g0074800

Amino acid metabolism > glutamate group amino acid biosynthesis > glutamate-derived amino acids > proline > main pathway > pyrroline-5-carboxylate reductase (1):
spipo2g0000300

Identifier: 4.1.1.4.1
Parent bin: Amino acid metabolism > glutamate group amino acid biosynthesis > glutamate-derived amino acids > proline
Child terms with annotated genes: Amino acid metabolism > glutamate group amino acid biosynthesis > glutamate-derived amino acids > proline > main pathway > pyrroline-5-carboxylate synthetase (1); Amino acid metabolism > glutamate group amino acid biosynthesis > glutamate-derived amino acids > proline > main pathway > pyrroline-5-carboxylate reductase (1)
